Teichoic acid biosynthesis - Pseudomonas oryzihabitans PRS08-11306
KEGG pathway ppsl00552
Organism: Pseudomonas oryzihabitans PRS08-11306 (Prokaryotes > Bacteria > other Gammaproteobacteria > Pseudomonas)
Derived from the reference map by orthology, which does not show that the pathway is active here.
Class: Metabolism > Glycan biosynthesis and metabolism

Reactions:
  di-trans,poly-cis-Undecaprenyl diphosphate => di-trans,poly-cis-Undecaprenyl phosphate. di-trans,poly-cis-Undecaprenyl diphosphate + H2O <=> di-trans,poly-cis-Undecaprenyl phosphate + Orthophosphate (R05627, EC 3.6.1.27). Catalysed by undecaprenyl-diphosphatase: BJP27_02680, BJP27_12165.
  UDP-N-acetyl-alpha-D-glucosamine => UDP-2-acetamido-4-dehydro-2,6-dideoxyglucose. UDP-N-acetyl-alpha-D-glucosamine <=> UDP-2-acetamido-4-dehydro-2,6-dideoxyglucose + H2O (R10266, EC 4.2.1.135). Catalysed by UDP-N-acetylglucosamine 4,6-dehydratase: BJP27_06455.

Other genes on the map:
  BJP27_15555: glycosyltransferase
